One subsystem of EMBL GEMs Nitrosomonas ureae Nm10, a genome-scale metabolic model of Nitrosomonas ureae Nm10: 4 reactions and 3 genes.
The model file names no subsystems; reactions are grouped by the subsystem or pathway that their identifiers have in BiGG, VMH, KEGG or MetaCyc, so a group may be only a fragment of its pathway.

1. Glycine C acetyltransferase  irreversible, EC 2.3.1.37
   L-2-Amino-3-oxobutanoate + CoA → Acetyl-CoA + Glycine  (cytosol)
   Genes: WP_062558189.1

2. HSDx, EC 1.1.1.3
   L-Homoserine + NAD+ ⇌ L-Aspartate 4-semialdehyde + H+ + NADH  (cytosol)
   Genes: WP_062559290.1

3. L-allo-Threonine Aldolase, EC 4.1.2.5
   L-Allo-threonine → Acetaldehyde + Glycine  (cytosol)
   Genes: WP_062558499.1

4. Threonine aldolase, EC 4.1.2.5
   L-Threonine → Acetaldehyde + Glycine  (cytosol)
   Genes: WP_062558499.1

Subsystem: Glycine, serine, alanine, and threonine metabolism